Organism: Cenchrus purpureus
Source: MapMan bin assignment (PLAZA 5.0)

Component (4):
GWHGAORA007107, GWHGAORA025007, GWHGAORA048678, GWHGAORA048755

Component (2):
GWHGAORA003434, GWHGAORA038429

MapMan bin: Cell cycle organisation > mitosis and meiosis > meiotic recombination > meiotic crossover > class I interference-sensitive crossover pathway > MSH4-MSH5 Holliday junction stabilizing heterodimer
Identifier: 13.3.5.5.1.2
Parent bin: Cell cycle organisation > mitosis and meiosis > meiotic recombination > meiotic crossover > class I interference-sensitive crossover pathway
Child terms with annotated genes: Cell cycle organisation > mitosis and meiosis > meiotic recombination > meiotic crossover > class I interference-sensitive crossover pathway > MSH4-MSH5 Holliday junction stabilizing heterodimer > component MSH4 (4); Cell cycle organisation > mitosis and meiosis > meiotic recombination > meiotic crossover > class I interference-sensitive crossover pathway > MSH4-MSH5 Holliday junction stabilizing heterodimer > component MSH5 (2)
